GMP biosynthesis in Paenibacillus dendritiformis C454

Class: Purine metabolism. Proteins placed by automatic annotation (unreviewed entries).

Other members. Genes: PDENDC454_16548 (H3SID6)
